MapMan bin: Protein modification > targeting peptide maturation > endomembrane system
Species: Sequoiadendron giganteum
Database: MapMan bin assignment (PLAZA 5.0)
Identifier: 18.11.1
Parent bin: Protein modification > targeting peptide maturation
Child terms with annotated genes: Protein modification > targeting peptide maturation > endomembrane system > SPC endoplasmic signal peptidase complex (8); Protein modification > targeting peptide maturation > endomembrane system > site-1 protease (S1P) (2); Protein modification > targeting peptide maturation > endomembrane system > site-2 protease (S2P) (1); Protein modification > targeting peptide maturation > endomembrane system > signal peptidase (SPP) (7); Protein modification > targeting peptide maturation > endomembrane system > gamma secretase complex (4)

Protein modification > targeting peptide maturation > endomembrane system > SPC endoplasmic signal peptidase complex (8):
SEGI_01546, SEGI_05018, SEGI_14870, SEGI_16803, SEGI_22558, SEGI_23525, SEGI_28711, SEGI_33352

Protein modification > targeting peptide maturation > endomembrane system > site-1 protease (S1P) (2):
SEGI_28317, SEGI_41546

Protein modification > targeting peptide maturation > endomembrane system > site-2 protease (S2P) (1):
SEGI_11534

Protein modification > targeting peptide maturation > endomembrane system > signal peptidase (SPP) (7):
SEGI_25051, SEGI_37865, SEGI_25645, SEGI_16507, SEGI_24009, SEGI_08466, SEGI_10897

Protein modification > targeting peptide maturation > endomembrane system > gamma secretase complex (4):
SEGI_05975, SEGI_14947, SEGI_17702, SEGI_34556
